Organism: Methanospirillum hungatei JF-1, genome GCF_000013445.1 (Euryarchaeota); 1 of 2 orthologous groups of one pathway present.

- AsnB, Asparagine synthetase B (glutamine-hydrolyzing) (COG0367; EC 6.3.5.4): MHUN_RS05310 (WP_011448044.1, 329 aa)
Not found in this genome: AsnA (COG2502)

Pathway or system: Asparagine biosynthesis.
